Organism: Mus musculus
Source: Rat Genome Database disease ontology annotations
Evidence codes: ISO sequence orthology

Genes annotated directly (51):
- Afg3l2 (AFG3-like AAA ATPase 2): ISO from ClinVar PMID:25741868 | onset, ISO PMID:22022284
- Ttbk2 (tau tubulin kinase 2): ISO from ClinVar PMID:25741868
- 1600014C10Rik (RIKEN cDNA 1600014C10 gene): ISO from ClinVar PMID:25741868
- Tmem67 (transmembrane protein 67): ISO from ClinVar PMID:25741868
- Naglu (alpha-N-acetylglucosaminidase (Sanfilippo disease IIIB)): ISO from ClinVar PMID:25741868
- Atp1a2 (ATPase, Na+/K+ transporting, alpha 2 polypeptide): ISO from ClinVar PMID:25741868
- Pex10 (peroxisomal biogenesis factor 10): ISO from ClinVar PMID:10862081
- Cyp7b1 (cytochrome P450, family 7, subfamily b, polypeptide 1): ISO from ClinVar PMID:25741868
- Pum1 (pumilio RNA-binding family member 1): ISO from ClinVar PMID:25741868
- Scn2a (sodium channel, voltage-gated, type II, alpha): ISO from ClinVar PMID:25741868
- Ahdc1 (AT hook, DNA binding motif, containing 1): ISO from ClinVar PMID:25741868
- Hpdl (4-hydroxyphenylpyruvate dioxygenase-like): ISO from ClinVar PMID:25741868
- Slc25a46 (solute carrier family 25, member 46): ISO from ClinVar PMID:25741868
- Dnmt1 (DNA methyltransferase 1): ISO from ClinVar PMID:25741868
- Kcnma1 (potassium large conductance calcium-activated channel, subfamily M, alpha member 1): ISO from ClinVar PMID:25741868
- Gjc2 (gap junction protein, gamma 2): ISO from ClinVar PMID:22833003
- Cep290 (centrosomal protein 290): ISO from ClinVar PMID:16909394
- Galc (galactosylceramidase): ISO from ClinVar PMID:25741868
- Mtpap (mitochondrial poly(A) polymerase): ISO from ClinVar PMID:25741868
- Polr3a (polymerase (RNA) III (DNA directed) polypeptide A): ISO from ClinVar PMID:16199547
- Kcnv2 (potassium channel, subfamily V, member 2): ISO from ClinVar PMID:17896311
- Kif1c (kinesin family member 1C): ISO from ClinVar
- Pik3r5 (phosphoinositide-3-kinase regulatory subunit 5): ISO from ClinVar PMID:25741868
- Ccdc88c (coiled-coil domain containing 88C): ISO from ClinVar PMID:25741868
- Stxbp1 (syntaxin binding protein 1): ISO from ClinVar PMID:18414213
- Atp2b3 (ATPase, Ca++ transporting, plasma membrane 3): ISO from ClinVar PMID:25741868
- Sacs (sacsin): ISO from ClinVar PMID:25741868
- Mks1 (MKS transition zone complex subunit 1): ISO from ClinVar PMID:25741868
- Cacna1g (calcium channel, voltage-dependent, T type, alpha 1G subunit): ISO from ClinVar PMID:25741868
- Syne1 (spectrin repeat containing, nuclear envelope 1): ISO from ClinVar PMID:19542096
- Coq4 (coenzyme Q4): ISO from ClinVar PMID:25658047
- Setx (senataxin): ISO from ClinVar PMID:25741868
- Tubb3 (tubulin, beta 3 class III): ISO from ClinVar PMID:25741868
- Dars2 (aspartyl-tRNA synthetase 2 (mitochondrial)): ISO from ClinVar PMID:25741868
- Cacnb4 (calcium channel, voltage-dependent, beta 4 subunit): ISO from ClinVar PMID:25741868
- Pnpla6 (patatin-like phospholipase domain containing 6): ISO from ClinVar PMID:25741868
- Wfs1 (wolframin ER transmembrane glycoprotein): ISO from ClinVar PMID:12955714
- Kcna3 (potassium voltage-gated channel, shaker-related subfamily, member 3): ISO from ClinVar PMID:25741868
- Kif1a (kinesin family member 1A): ISO from ClinVar PMID:25741868
- Hars1 (histidyl-tRNA synthetase 1): ISO from ClinVar PMID:25741868
- Apob (apolipoprotein B): ISO from ClinVar PMID:25741868
- Elovl4 (ELOVL fatty acid elongase 4): ISO from ClinVar PMID:25741868
- Scn8a (sodium channel, voltage-gated, type VIII, alpha): ISO from ClinVar PMID:25741868
- Exosc8 (exosome component 8): ISO from ClinVar PMID:25741868
- Fa2h (fatty acid 2-hydroxylase): ISO from ClinVar PMID:25741868
- Fat2 (FAT atypical cadherin 2): ISO from ClinVar PMID:25741868
- Dab1 (disabled 1): ISO from ClinVar PMID:25741868
- Cln6 (ceroid-lipofuscinosis, neuronal 6): ISO from ClinVar PMID:25741868
- Syne2 (spectrin repeat containing, nuclear envelope 2): ISO from ClinVar PMID:25741868
- Ampd2 (adenosine monophosphate deaminase 2): ISO from ClinVar PMID:25741868
- Sptan1 (spectrin alpha, non-erythrocytic 1): ISO from ClinVar PMID:25741868

Further genes annotated to more specific terms (7):
Ankfy1, Chp1, Mars2, Nkx6-2, Tgfbr1, Tuba4a, Vamp1

Disease: spastic ataxia
A hereditary ataxia that is characterized by early onset of cerebellar ataxia, pyramidal tract signs and peripheral neuropathy.
Identifier: DOID:0050952
Parent terms: is a hereditary ataxia; is a intellectual disability; is a optic atrophy; is a Spinocerebellar Ataxias; is a Muscle Spasticity
Child terms with annotated genes: spastic ataxia 1 (1); spastic ataxia 2 (1); spastic ataxia 3 (2); spastic ataxia 4 (1); spastic ataxia 5 (1); Charlevoix-Saguenay spastic ataxia (3); spastic ataxia 8 (1); Spastic Ataxia 9, Autosomal Recessive (1); Spastic Ataxia 10, Autosomal Recessive (1); ATAXIA, SPASTIC, CHILDHOOD-ONSET, AUTOSOMAL RECESSIVE, WITH OPTIC ATROPHY AND MENTAL RETARDATION (1); Spastic ataxia 11, autosomal dominant (1)
